Organism: Zoogloea ramigera. Proteins placed by automatic annotation (unreviewed entries).

Sub-pathway: N(2)-acetyl-L-ornithine from L-glutamate
Step 1 of 4: amino-acid N-acetyltransferase (EC 2.3.1.1). Genes: argA (ZRA01_30420, A0A4Y4CZ34)
  L-glutamate + acetyl-CoA = N-acetyl-L-glutamate + CoA + H(+) [RHEA:24292]
Step 1 of 4: amino-acid N-acetyltransferase (EC 2.3.1.1); glutamate N-acetyltransferase (EC 2.3.1.35). Genes: argJ (ZRA01_25260, A0A4Y4CYQ8)
  L-glutamate + acetyl-CoA = N-acetyl-L-glutamate + CoA + H(+) [RHEA:24292]
  N(2)-acetyl-L-ornithine + L-glutamate = N-acetyl-L-glutamate + L-ornithine [RHEA:15349]
Step 2 of 4: acetylglutamate kinase (EC 2.7.2.8). Genes: argB (ZRA01_19460, A0A4Y4CX85)
  N-acetyl-L-glutamate + ATP = N-acetyl-L-glutamyl 5-phosphate + ADP [RHEA:14629]
Step 3 of 4: N-acetyl-gamma-glutamyl-phosphate reductase (EC 1.2.1.38). Genes: argC (ZRA01_19600, A0A4Y4CXX3)
  N-acetyl-L-glutamate 5-semialdehyde + phosphate + NADP(+) = N-acetyl-L-glutamyl 5-phosphate + NADPH + H(+) [RHEA:21588]
Step 4 of 4: acetylornithine transaminase (EC 2.6.1.11). Genes: argD (ZRA01_10530, A0A4Y4CWR1)
  N(2)-acetyl-L-ornithine + 2-oxoglutarate = N-acetyl-L-glutamate 5-semialdehyde + L-glutamate [RHEA:18049]

Sub-pathway: carbamoyl phosphate from bicarbonate
Step 1 of 1: carbamoyl-phosphate synthase (glutamine-hydrolyzing) (EC 6.3.5.5). Genes: carA (ZRA01_06290, A0A4Y4CQH3)
  hydrogencarbonate + L-glutamine + 2 ATP + H2O = carbamoyl phosphate + L-glutamate + 2 ADP + phosphate + 2 H(+) [RHEA:18633]
  L-glutamine + H2O = L-glutamate + NH4(+) [RHEA:15889]
Step 1 of 1: carbamoyl-phosphate synthase (glutamine-hydrolyzing) (EC 6.3.5.5); carbamoyl-phosphate synthase (ammonia) (EC 6.3.4.16). Genes: carB (ZRA01_06300, A0A4Y4CU64)
  hydrogencarbonate + L-glutamine + 2 ATP + H2O = carbamoyl phosphate + L-glutamate + 2 ADP + phosphate + 2 H(+) [RHEA:18633]
  hydrogencarbonate + NH4(+) + 2 ATP = carbamoyl phosphate + 2 ADP + phosphate + 2 H(+) [RHEA:18029]

Sub-pathway: L-arginine from L-ornithine and carbamoyl phosphate
Step 1 of 3: ornithine carbamoyltransferase (EC 2.1.3.3). Genes: argF (ZRA01_25390, A0A4Y4CVV8)
  carbamoyl phosphate + L-ornithine = L-citrulline + phosphate + H(+) [RHEA:19513]
Step 2 of 3: argininosuccinate synthase (EC 6.3.4.5). Genes: argG (ZRA01_25400, A0A4Y4CZK5)
  L-citrulline + L-aspartate + ATP = 2-(N(omega)-L-arginino)succinate + AMP + diphosphate + H(+) [RHEA:10932]
Step 3 of 3: argininosuccinate lyase (EC 4.3.2.1). Genes: argH (ZRA01_12140, A0A4Y4CQG2)
  2-(N(omega)-L-arginino)succinate = fumarate + L-arginine [RHEA:24020]

Pathway: L-arginine biosynthesis (amino-acid biosynthesis) in Zoogloea ramigera.
